One subsystem of EMBL GEMs Streptomyces melanosporofaciens DSM 40318, a genome-scale metabolic model of Streptomyces melanosporofaciens DSM 40318: 15 reactions and 20 genes.
The model file names no subsystems; reactions are grouped by the subsystem or pathway that their identifiers have in BiGG, VMH, KEGG or MetaCyc, so a group may be only a fragment of its pathway.

- Allantoate + H2O <-> (-)-Ureidoglycolate + Urea in the cytosol. Allantoate amidinohydrolase  reversible (EC 3.5.3.4), encoded by WP_093465476.1 or WP_093470320.1.
- ATP + Alpha-D-Ribose 5-phosphate <-> AMP + H+ + 5-Phospho-alpha-D-ribose 1-diphosphate in the cytosol. Phosphoribosylpyrophosphate synthetase (EC 2.7.6.1), encoded by WP_093464162.1.
- ATP + 5-Phospho-alpha-D-ribose 1-diphosphate -> Diphosphate + 1-(5-Phosphoribosyl)-ATP in the cytosol. ATP phosphoribosyltransferase (EC 2.4.2.17), encoded by WP_093466209.1.
- H2O + 1-(5-Phosphoribosyl)-ATP -> H+ + Diphosphate + 1-(5-Phosphoribosyl)-AMP in the cytosol. Phosphoribosyl-ATP pyrophosphatase (EC 3.6.1.31), encoded by WP_014056301.1.
- H2O + 1-(5-Phosphoribosyl)-AMP -> 1-(5-Phosphoribosyl)-5-[(5-phosphoribosylamino)methylideneamino]imidazole-4-carboxamide in the cytosol. Phosphoribosyl-AMP cyclohydrolase (EC 3.5.4.19), encoded by WP_093461030.1.
- 1-(5-Phosphoribosyl)-5-[(5-phosphoribosylamino)methylideneamino]imidazole-4-carboxamide <-> 5-[(5-phospho-1-deoxyribulos-1-ylamino)methylideneamino]-1-(5-phosphoribosyl)imidazole-4-carboxamide in the cytosol. 1-(5-phosphoribosyl)-5-[(5-phosphoribosylamino)methylideneamino)imidazole-4-carboxamide isomerase (EC 5.3.1.16), encoded by WP_059145017.1.
- L-Glutamine + 5-[(5-phospho-1-deoxyribulos-1-ylamino)methylideneamino]-1-(5-phosphoribosyl)imidazole-4-carboxamide -> 5-Amino-1-(5-Phospho-D-ribosyl)imidazole-4-carboxamide + D-erythro-1-(Imidazol-4-yl)glycerol 3-phosphate + L-Glutamate + H+ in the cytosol. Imidazole-glycerol-3-phosphate synthase (EC 4.1.3.-), encoded by WP_059145015.1.
- D-erythro-1-(Imidazol-4-yl)glycerol 3-phosphate -> H2O + 3-(Imidazol-4-yl)-2-oxopropyl phosphate in the cytosol. Imidazoleglycerol-phosphate dehydratase (EC 4.2.1.19), encoded by WP_059142224.1.
- L-Glutamate + 3-(Imidazol-4-yl)-2-oxopropyl phosphate -> 2-Oxoglutarate + L-Histidinol phosphate in the cytosol. Histidinol-phosphate transaminase (EC 2.6.1.9), encoded by WP_093460845.1 or WP_093461058.1 or WP_093463139.1.
- H2O + L-Histidinol phosphate -> L-Histidinol + Phosphate in the cytosol. Histidinol-phosphatase (EC 3.1.3.15), encoded by WP_093470547.1.
- H2O + L-Histidinol + 2 Nicotinamide adenine dinucleotide -> 3 H+ + L-Histidine + 2 Nicotinamide adenine dinucleotide - reduced in the cytosol. Histidinol dehydrogenase (EC 1.1.1.23), encoded by WP_093461059.1 or WP_093468058.1 or WP_093468482.1.
- L-Histidine -> Ammonium + Urocanate in the cytosol. Histidase r (EC 4.3.1.3), encoded by WP_093462372.1 or WP_093462429.1.
- H2O + Urocanate -> 4-Imidazolone-5-propanoate in the cytosol. Urocanase (EC 4.2.1.49), encoded by WP_093462362.1.
- H2O + 4-Imidazolone-5-propanoate -> H+ + N-Formimidoyl-L-glutamate in the cytosol. Imidazolonepropionase (EC 3.5.2.7), encoded by WP_093462361.1.
- H+ + H2O + N-Formimidoyl-L-glutamate -> L-Glutamate + Formamide in the cytosol. Formimidoylglutamase (EC 3.5.3.8), no gene assigned.

Genes: WP_093465476.1, WP_093470320.1, WP_093466209.1, WP_093462372.1, WP_093462429.1, WP_093461059.1, WP_093468058.1, WP_093468482.1, WP_093470547.1, WP_093460845.1, WP_093461058.1, WP_093463139.1, WP_059145015.1, WP_059142224.1, WP_093462361.1, WP_093461030.1, WP_014056301.1, WP_059145017.1, WP_093464162.1, WP_093462362.1

Subsystem: Histidine metabolism